Organism: Spirodela polyrhiza
Source: MapMan bin assignment (MapMan store resource 545)

Genes assigned to this bin (1):
- spipo17g0005800

MapMan bin: RNA processing > RNA homeostasis > NMD Nonsense-Mediated Decay > effector protein (UPF1)
Identifier: 16.4.6.3
Parent bin: RNA processing > RNA homeostasis > NMD Nonsense-Mediated Decay
